One subsystem of AGORA2 Paenibacillus barengoltzii G22, a genome-scale metabolic model of Paenibacillus barengoltzii G22, version 2.01: 4 reactions and 4 genes.
Reactions are grouped by the subsystem they have in other AGORA2 strains.

1. Adenine Phosphoribosyltransferase, EC 2.4.2.7, 2.4.2.8
   Adenine + 5-Phospho-alpha-D-ribose 1-diphosphate -> AMP + Diphosphate  (cytoplasm)
   Genes: g.31355.CDS.890
   Rhea 16612; KEGG R00190; MetaNetX MNXR95482

2. Guanine Phosphoribosyltransferase, EC 2.4.2.22, 2.4.2.7, 2.4.2.8
   Guanine + 5-Phospho-alpha-D-ribose 1-diphosphate -> GMP + Diphosphate  (cytoplasm)
   Genes: g.31355.CDS.4044
   Rhea 25427; KEGG R01229; MetaNetX MNXR100409

3. Hypoxanthine Phosphoribosyltransferase (Hypoxanthine), EC 2.4.2.8
   Hypoxanthine + 5-Phospho-alpha-D-ribose 1-diphosphate -> IMP + Diphosphate  (cytoplasm)
   Genes: g.31355.CDS.4044
   Rhea 17976; KEGG R01132; MetaNetX MNXR100752

4. uracil phosphoribosyltransferase, EC 2.4.2.9
   5-Phospho-alpha-D-ribose 1-diphosphate + uracil -> Diphosphate + UMP  (cytoplasm)
   Genes: (g.31355.CDS.3741 or g.31355.CDS.263) and g.31355.CDS.263
   KEGG R00966; MetaNetX MNXR105142

Genes: g.31355.CDS.890, g.31355.CDS.4044, g.31355.CDS.3741, g.31355.CDS.263

Subsystem: Nucleotide salvage pathway